Phytohormone action > signalling peptides > NCRP (non-cysteine-rich-peptide) category > DVL/ROT-peptide activity > DVL/RTFL-precursor polypeptide
Sorghum bicolor, MapMan bin assignment (PLAZA 5.0)

Identifier: 11.10.1.6.1
Parent bin: Phytohormone action > signalling peptides > NCRP (non-cysteine-rich-peptide) category > DVL/ROT-peptide activity

Genes assigned to this bin (24):
LOC110432708, LOC110432822, LOC110433484, LOC110433816, LOC110434107, LOC110434147, LOC110435505, LOC8071882, LOC8080960, LOC8084940, Sobic.001G310133, Sobic.002G163200, Sobic.002G163600, Sobic.003G044600, Sobic.003G266200, Sobic.003G353300, Sobic.007G109600, Sobic.008G139300, Sobic.008G139400, Sobic.009G010800, Sobic.009G219200, Sobic.009G219300, Sobic.009G258150, Sobic.K004500
